Organism: Glycine max
Source: MapMan bin assignment (MapMan store resource 533)

Amino acid transporter (12):
- glyma.05g088600
- glyma.08g272300
- glyma.10g283600
- LOC100776817 (probable polyamine transporter At3g19553)
- LOC100798938 (probable polyamine transporter At3g13620)
- LOC100801109 (probable polyamine transporter At3g13620)
- LOC100801170 (probable polyamine transporter At3g13620)
- LOC100806830 (probable polyamine transporter At1g31830)
- LOC100810822 (probable polyamine transporter At1g31830)
- LOC100812773 (probable polyamine transporter At3g13620)
- LOC100813355 (probable polyamine transporter At1g31830)
- LOC100816567 (probable polyamine transporter At1g31830)

Cationic amino acid transporter (17):
- LOC100810218 (cationic amino acid transporter 4, vacuolar)
- LOC100776671 (cationic amino acid transporter 9, chloroplastic)
- LOC100816464 (cationic amino acid transporter 7, chloroplastic)
- LOC100820395 (cationic amino acid transporter 2, vacuolar)
- LOC100816704 (cationic amino acid transporter 4, vacuolar)
- LOC100804988 (cationic amino acid transporter 9, chloroplastic)
- LOC100797541 (cationic amino acid transporter 5)
- LOC100802519 (cationic amino acid transporter 5)
- LOC100782180 (cationic amino acid transporter 6, chloroplastic)
- LOC100790787 (cationic amino acid transporter 6, chloroplastic)
- LOC100785573 (cationic amino acid transporter 1)
- LOC100811241 (cationic amino acid transporter 8, vacuolar)
- LOC100785183 (cationic amino acid transporter 1)
- LOC100794163 (cationic amino acid transporter 1)
- LOC100785105 (cationic amino acid transporter 1)
- LOC100815118 (cationic amino acid transporter 1)
- LOC100784895 (cationic amino acid transporter 2, vacuolar)

Gamma-aminobutyric acid transporter (6):
LOC100814670, LOC100805385, LOC100795501, LOC100815443, LOC100794445, glyma.u003600

MapMan bin: Solute transport > carrier-mediated transport > APC superfamily > APC family
Identifier: 24.2.3.5
Parent bin: Solute transport > carrier-mediated transport > APC superfamily
Child terms with annotated genes: Solute transport > carrier-mediated transport > APC superfamily > APC family > amino acid transporter (LAT) (12); Solute transport > carrier-mediated transport > APC superfamily > APC family > cationic amino acid transporter (CAT) (17); Solute transport > carrier-mediated transport > APC superfamily > APC family > gamma-aminobutyric acid transporter (GABP) (6)
